Tetrahydrofolate biosynthesis in Marininema halotolerans

Class: Cofactor biosynthesis. Proteins placed by automatic annotation (unreviewed entries).

Sub-pathway: 2-amino-4-hydroxy-6-hydroxymethyl-7,8-dihydropteridine diphosphate from 7,8-dihydroneopterin triphosphate
Step 3 of 4: dihydroneopterin aldolase (EC 4.1.2.25). Genes: SAMN05444972_109126 (A0A1I6TAF9)
  7,8-dihydroneopterin = 6-hydroxymethyl-7,8-dihydropterin + glycolaldehyde [RHEA:10540]
Step 4 of 4: 2-amino-4-hydroxy-6-hydroxymethyldihydropteridine diphosphokinase (EC 2.7.6.3). Genes: SAMN05444972_109125 (A0A1I6TAC1)
  6-hydroxymethyl-7,8-dihydropterin + ATP = (7,8-dihydropterin-6-yl)methyl diphosphate + AMP + H(+) [RHEA:11412]

Sub-pathway: 7,8-dihydrofolate from 2-amino-4-hydroxy-6-hydroxymethyl-7,8-dihydropteridine diphosphate and 4-aminobenzoate
Step 1 of 2: dihydropteroate synthase (EC 2.5.1.15). Genes: SAMN05444972_109127 (A0A1I6TB48)
  (7,8-dihydropterin-6-yl)methyl diphosphate + 4-aminobenzoate = 7,8-dihydropteroate + diphosphate [RHEA:19949]
